Protein glycosylation in Moorena producens 3L

Class: Protein modification. Proteins placed by automatic annotation (unreviewed entries).

Other members. Genes: LYNGBM3L_47710 (F4XXL2), LYNGBM3L_67650 (F4Y299)
